MapMan bin: Chromatin organisation > post-translational histone modification > histone acetylation > NuA4 histone acetyltransferase complex
Species: Manihot esculenta
Database: MapMan bin assignment (MapMan store resource 540)
Identifier: 12.3.2.1
Parent bin: Chromatin organisation > post-translational histone modification > histone acetylation
Child terms with annotated genes: Chromatin organisation > post-translational histone modification > histone acetylation > NuA4 histone acetyltransferase complex > Piccolo module (8); Chromatin organisation > post-translational histone modification > histone acetylation > NuA4 histone acetyltransferase complex > assembly platform (3); Chromatin organisation > post-translational histone modification > histone acetylation > NuA4 histone acetyltransferase complex > TINTIN module (3); Chromatin organisation > post-translational histone modification > histone acetylation > NuA4 histone acetyltransferase complex > helicase component RVB (3); Chromatin organisation > post-translational histone modification > histone acetylation > NuA4 histone acetyltransferase complex > module shared with NuA4/SWR1 complexes (5)

Chromatin organisation > post-translational histone modification > histone acetylation > NuA4 histone acetyltransferase complex > Piccolo module (8):
- LOC110601672 (uncharacterized LOC110601672)
- LOC110606956 (histone acetyltransferase of the MYST family 1)
- LOC110610697 (chromatin modification-related protein MEAF6)
- LOC110610826 (uncharacterized LOC110610826)
- LOC110612224 (PHD finger protein ING1)
- LOC110620393 (PHD finger protein ING2)
- LOC110627923 (chromatin modification-related protein eaf6)
- LOC110629966 (chromatin modification-related protein MEAF6)

Chromatin organisation > post-translational histone modification > histone acetylation > NuA4 histone acetyltransferase complex > assembly platform (3):
LOC110628095, LOC110601925, LOC110630022

Chromatin organisation > post-translational histone modification > histone acetylation > NuA4 histone acetyltransferase complex > TINTIN module (3):
- LOC110615579 (protein MRG2)
- LOC110625036 (uncharacterized LOC110625036)
- LOC110629805 (protein MRG1)

Chromatin organisation > post-translational histone modification > histone acetylation > NuA4 histone acetyltransferase complex > helicase component RVB (3):
- LOC110614115 (ruvB-like protein 1)
- LOC110628460 (ruvB-like 2)
- LOC110630436 (ruvB-like 2)

Chromatin organisation > post-translational histone modification > histone acetylation > NuA4 histone acetyltransferase complex > module shared with NuA4/SWR1 complexes (5):
LOC110624894, LOC110609759, LOC110626787, LOC110621203, LOC110616262
